Pathway: Dilated cardiomyopathy - Ovis aries (sheep)
KEGG pathway oas05414
Organism: Ovis aries (sheep) (Eukaryotes > Animals > Mammals > Artiodactyla)
Genes are placed on KEGG's reference pathway by orthology. The organism may not use every step.
Class: Human Diseases > Cardiovascular disease

Dilated cardiomyopathy (DCM) is a heart muscle disease characterised by dilation and impaired contraction of the left or both ventricles that results in progressive heart failure and sudden cardiac death from ventricular arrhythmia. Genetically inherited forms of DCM ("familial" DCM) have been identified in 25-35% of patients presenting with this disease, and the inherited gene defects are an important cause of "familial" DCM. The pathophysiology may be separated into two categories: defects in force generation and defects in force transmission. In cases where an underlying pathology cannot be identified, the patient is diagnosed with an "idiopathic" DCM. Current hypotheses regarding causes of "idiopathic" DCM focus on myocarditis induced by enterovirus and subsequent autoimmune myocardium impairments. Antibodies to the beta1-adrenergic receptor (beta1AR), which are detected in a substantial number of patients with "idiopathic" DCM, may increase the concentration of intracellular cAMP and intracellular Ca2+, a condition often leading to a transient hyper-performance of the heart followed by depressed heart function and heart failure.

## Interactions and regulation (reference wiring, genes placed by orthology)
LAMA1/LAMA2 binds DAG1.
DAG1 binds DAG1.
DAG1 binds the complex of SGCD + SGCG/SGCZ + SGCB + SGCA/SGCE.
101113211 [IGH] activates ADRB1.
ADRB1 activates GNAS/101102411 [GNAS].
GNAS/101102411 [GNAS] activates ADCY1 group (ADCY1, ADCY2, ADCY3, ADCY4, ADCY5, ADCY6, ADCY7, ADCY8, ADCY9).
ADCY1 group activates 3',5'-Cyclic AMP.
3',5'-Cyclic AMP activates PRKACB/PRKACA.
PRKACB/PRKACA activates CACNA1C group (CACNA1C, CACNA1D, CACNA1F, CACNA1S, CACNB1, CACNB2, CACNB3, CACNB4, CACNA2D1, CACNA2D2, CACNA2D3, CACNA2D4, CACNG1, CACNG2, CACNG3, CACNG4, CACNG5, CACNG6, CACNG7, CACNG8) and RYR2 by phosphorylation.
PRKACB/PRKACA inhibits PLN by phosphorylation.
PLN inhibits ATP2A2/ATP2A3/ATP2A1.
The complex of ITGA1 group (ITGA1, ITGA2, ITGA2B, ITGA3, ITGA4, ITGA5, ITGA6, ITGA7, ITGA8, ITGA9, ITGA10, ITGA11, ITGAV) + ITGB1 group (ITGB1, ITGB3, ITGB4, ITGB5, ITGB6, ITGB7, ITGB8) binds ACTB/ACTG1.
SSPN binds the complex of SGCD + SGCG/SGCZ + SGCB + SGCA/SGCE.
CAV3 binds NOS1.
NOS1 binds the complex of SNTA1/SNTB2/SNTB1 + DTNA.
TNNC1 binds TNNI3 and TNNT2.
TNNT2 binds TNNI3 and TPM1 group (TPM1, TPM2, TPM3, TPM4, 101118433 [TPM3], 114114091 [TPM3]).
TNNI3 binds ACTC1.
ACTC1 binds TPM1 group and 101120580 [MYH6_7]/442995 [MYH6_7].
101120580 [MYH6_7]/442995 [MYH6_7] binds MYL3 and MYL2.
MYBPC3 binds 101120580 [MYH6_7]/442995 [MYH6_7].

## Genes
TNF (443540): tumor necrosis factor [K03156]
ADRB1 (443528): beta-1 adrenergic receptor [K04141]
PRKACB (101108785): cAMP-dependent protein kinase catalytic subunit beta isoform X1 [K04345; EC 2.7.11.11]
PRKACA (443094): cAMP-dependent protein kinase catalytic subunit alpha [K04345; EC 2.7.11.11]
101102411: neuroendocrine secretory protein 55 [K04632]
GNAS (101115640): guanine nucleotide-binding protein G(s) subunit alpha isoforms short isoform X5 [K04632]
CACNA1C (101116562): voltage-dependent L-type calcium channel subunit alpha-1C isoform X6 [K04850]
CACNA1D (101106371): voltage-dependent L-type calcium channel subunit alpha-1D isoform X9 [K04851]
CACNA1F (101104552): voltage-dependent L-type calcium channel subunit alpha-1F isoform X1 [K04853]
CACNA1S (101108767): voltage-dependent L-type calcium channel subunit alpha-1S isoform X1 [K04857]
CACNA2D1 (101123550): voltage-dependent calcium channel subunit alpha-2/delta-1 isoform X1 [K04858]
CACNA2D2 (101115165): voltage-dependent calcium channel subunit alpha-2/delta-2 isoform X3 [K04859]
CACNA2D3 (101105365): voltage-dependent calcium channel subunit alpha-2/delta-3 isoform X3 [K04860]
CACNA2D4 (101116306): voltage-dependent calcium channel subunit alpha-2/delta-4 [K04861]
CACNB1 (101122960): voltage-dependent L-type calcium channel subunit beta-1 isoform X2 [K04862]
CACNB2 (101112498): voltage-dependent L-type calcium channel subunit beta-2 isoform X5 [K04863]
CACNB3 (101104978): voltage-dependent L-type calcium channel subunit beta-3 isoform X3 [K04864]
CACNB4 (101117907): voltage-dependent L-type calcium channel subunit beta-4 isoform X2 [K04865]
CACNG1 (101110606): voltage-dependent calcium channel gamma-1 subunit [K04866]
CACNG2 (101122427): voltage-dependent calcium channel gamma-2 subunit [K04867]
CACNG3 (101105970): voltage-dependent calcium channel gamma-3 subunit [K04868]
CACNG4 (101110347): voltage-dependent calcium channel gamma-4 subunit [K04869]
CACNG5 (105616470): voltage-dependent calcium channel gamma-5 subunit [K04870]
CACNG6 (101118891): voltage-dependent calcium channel gamma-6 subunit isoform X1 [K04871]
CACNG7 (101116675): voltage-dependent calcium channel gamma-7 subunit [K04872]
CACNG8 (105602094): voltage-dependent calcium channel gamma-8 subunit [K04873]
RYR2 (101118500): ryanodine receptor 2 isoform X1 [K04962]
IGF1 (443318): insulin-like growth factor I precursor [K05459]
LAMA1 (101102692): laminin subunit alpha-1 isoform X1 [K05637]
LAMA2 (101117424): laminin subunit alpha-2 isoform X1 [K05637]
ACTB (443052): actin, cytoplasmic 1 [K05692]
ACTG1 (443340): actin, cytoplasmic 2 [K05692]
ITGB1 (443141): integrin beta-1 precursor [K05719]
SLC8A2 (101102171): sodium/calcium exchanger 2 [K05849]
SLC8A1 (101116716): sodium/calcium exchanger 1 isoform X1 [K05849]
SLC8A3 (101120753): sodium/calcium exchanger 3 isoform X1 [K05849]
PLN (101102067): cardiac phospholamban [K05852]
ATP2A2 (101104344): sarcoplasmic/endoplasmic reticulum calcium ATPase 2 isoform X2 [K05853; EC 7.2.2.10]
ATP2A3 (101111207): sarcoplasmic/endoplasmic reticulum calcium ATPase 3 isoform X2 [K05853; EC 7.2.2.10]
ATP2A1 (101111766): sarcoplasmic/endoplasmic reticulum calcium ATPase 1 isoform X3 [K05853; EC 7.2.2.10]
TNNC1 (101111132): troponin C, slow skeletal and cardiac muscles [K05865]
DAG1 (101103515): dystroglycan 1 [K06265]
ITGA2B (101115719): integrin alpha-IIb isoform X2 [K06476]
ITGA1 (101114307): integrin alpha-1 isoform X1 [K06480]
ITGA2 (101119848): integrin alpha-2 [K06481]
ITGA3 (101118038): integrin alpha-3 isoform X2 [K06482]
ITGA4 (443499): integrin alpha-4 isoform X1 [K06483]
ITGA5 (443140): integrin alpha-5 isoform X2 [K06484]
ITGA6 (101113656): integrin alpha-6 isoform X1 [K06485]
ITGAV (443143): integrin alpha-V precursor [K06487]
ITGB3 (100423047): integrin beta-3 isoform X2 [K06493]
ITGB4 (101119919): integrin beta-4 isoform X3 [K06525]
ITGA7 (101115445): integrin alpha-7 isoform X1 [K06583]
ITGA8 (101117689): integrin alpha-8 isoform X1 [K06584]
ITGA9 (101109832): integrin alpha-9 isoform X2 [K06585]
ITGA10 (101117377): integrin alpha-10 isoform X3 [K06586]
ITGA11 (101105162): integrin alpha-11 [K06587]
ITGB5 (101120887): integrin beta-5 isoform X1 [K06588]
ITGB6 (443209): integrin beta-6 precursor [K06589]
ITGB7 (101109956): integrin beta-7 isoform X1 [K06590]
ITGB8 (101107517): integrin beta-8 isoform X2 [K06591]
101113211: immunoglobulin heavy chain [K06856]
DES (101117308): desmin [K07610]
ADCY1 (101117327): adenylate cyclase type 1 isoform X1 [K08041; EC 4.6.1.1]
ADCY2 (101102089): adenylate cyclase type 2 [K08042; EC 4.6.1.1]
ADCY3 (101108203): adenylate cyclase type 3 isoform X1 [K08043; EC 4.6.1.1]
ADCY4 (101119139): adenylate cyclase type 4 isoform X1 [K08044; EC 4.6.1.1]
ADCY5 (105602258): adenylate cyclase type 5 [K08045; EC 4.6.1.1]
ADCY6 (101105735): adenylate cyclase type 6 isoform X2 [K08046; EC 4.6.1.1]
ADCY7 (101112667): adenylate cyclase type 7 isoform X7 [K08047; EC 4.6.1.1]
ADCY8 (101121944): adenylate cyclase type 8 isoform X1 [K08048; EC 4.6.1.1]
ADCY9 (101122401): adenylate cyclase type 9 [K08049; EC 4.6.1.1]
TPM3 (101108973): tropomyosin alpha-3 chain isoform X5 [K09290]
101118433: tropomyosin alpha-3 chain isoform X2 [K09290]
114114091: tropomyosin alpha-3 chain-like [K09290]
AGT (101119440): angiotensinogen [K09821]
MYL2 (100196904): myosin regulatory light chain 2, ventricular/cardiac muscle isoform [K10351]
TPM1 (100145865): tropomyosin alpha-1 chain [K10373]
TPM2 (101114931): tropomyosin beta chain isoform X1 [K10374]
TPM4 (101117499): tropomyosin alpha-4 chain isoform X3 [K10375]
TNNI3 (101121961): troponin I, cardiac muscle [K12044]
TNNT2 (105610024): troponin T, cardiac muscle [K12045]
ACTC1 (101111554): actin, alpha cardiac muscle 1 [K12314]
SGCD (101110936): delta-sarcoglycan [K12563]
SGCG (101116584): gamma-sarcoglycan [K12564]
SGCA (101108143): alpha-sarcoglycan [K12565]
SGCB (101113852): beta-sarcoglycan [K12566]
TTN (101122837): titin isoform X2 [K12567; EC 2.7.11.1]
MYBPC3 (101119505): myosin-binding protein C, cardiac-type [K12568]
EMD (101109247): emerin [K12569]
LMNA (101107924): lamin [K12641]
MYL3 (101115408): myosin light chain 3 isoform X2 [K12749]
CAV3 (101107228): caveolin-3 [K12959]
NOS1 (443533): nitric oxide synthase 1 isoform X1 [K13240; EC 1.14.13.39]
TGFB1 (443417): transforming growth factor beta-1 proprotein precursor [K13375]
TGFB2 (554322): transforming growth factor beta-2 proprotein isoform X2 [K13376]
TGFB3 (554323): transforming growth factor beta-3 proprotein [K13377]
101120580: myosin-6 [K17751]
442995: myosin-7 [K17751]
SSPN (101112556): sarcospan [K22194]
SNTA1 (101109469): alpha-syntrophin [K24063]
SNTB2 (101112414): beta-syntrophin [K24064]
SNTB1 (101117171): beta-syntrophin [K24064]
DTNA (101111507): dystrobrevin alpha [K26998]
SGCE (101115114): epsilon-sarcoglycan [K27061]
SGCZ (101122410): zeta-sarcoglycan [K27062]
